RNA processing > pre-RNA splicing > U2-type-intron-specific major spliceosome > U6-associated LSm accessory ribonucleoprotein complex > component LSm4
Spirodela polyrhiza, MapMan bin assignment (MapMan store resource 545)

Identifier: 16.1.1.7.4
Parent bin: RNA processing > pre-RNA splicing > U2-type-intron-specific major spliceosome > U6-associated LSm accessory ribonucleoprotein complex

Genes assigned to this bin (1):
- spipo16g0028800
